UMP biosynthesis via de novo pathway in Musa balbisiana

Class: Pyrimidine metabolism. Proteins placed by automatic annotation (unreviewed entries).

Sub-pathway: (S)-dihydroorotate from bicarbonate
Step 1 of 3: carbamoyl-phosphate synthase (ammonia) (EC 6.3.4.16). Genes: C4D60_Mb01t05910 (A0A4S8JKD9)
  hydrogencarbonate + NH4(+) + 2 ATP = carbamoyl phosphate + 2 ADP + phosphate + 2 H(+) [RHEA:18029]
Step 3 of 3: dihydroorotase (EC 3.5.2.3). Genes: C4D60_Mb02t10580 (A0A4S8IB37)
  (S)-dihydroorotate + H2O = N-carbamoyl-L-aspartate + H(+) [RHEA:24296]

Sub-pathway: orotate from (S)-dihydroorotate (quinone route)
Step 1 of 1: dihydroorotate dehydrogenase (quinone) (EC 1.3.5.2). Genes: C4D60_Mb03t00110 (A0A4S8J6F5)
  (S)-dihydroorotate + a quinone = orotate + a quinol [RHEA:30187]

Sub-pathway: UMP from orotate
Step 2 of 2: orotidine-5'-phosphate decarboxylase (EC 4.1.1.23); orotate phosphoribosyltransferase (EC 2.4.2.10). Genes: C4D60_Mb08t29590 (A0A4S8K7G1)
  orotidine 5'-phosphate + H(+) = UMP + CO2 [RHEA:11596]
  orotidine 5'-phosphate + diphosphate = orotate + 5-phospho-alpha-D-ribose 1-diphosphate [RHEA:10380]
